Lysine degradation - Procambarus clarkii (red swamp crayfish)
KEGG pathway pcla00310
Organism: Procambarus clarkii (red swamp crayfish) (Eukaryotes > Animals > other Arthropods > Crustaceans)
Genes are placed on KEGG's reference pathway by orthology. The organism may not use every step.
Class: Metabolism > Amino acid metabolism

## Lysine degradation, lysine => saccharopine => acetoacetyl-CoA (module M00032, complete in this genome)
1. L-Lysine => N6-(L-1,3-Dicarboxypropyl)-L-lysine. N6-(L-1,3-Dicarboxypropyl)-L-lysine + NADP+ + H2O <=> L-Lysine + 2-Oxoglutarate + NADPH + H+ (R00716, EC 1.5.1.8). Catalysed by alpha-aminoadipic semialdehyde synthase: LKRSDH (123764920).
2. N6-(L-1,3-Dicarboxypropyl)-L-lysine <=> L-2-Aminoadipate 6-semialdehyde. N6-(L-1,3-Dicarboxypropyl)-L-lysine + NAD+ + H2O <=> L-Glutamate + L-2-Aminoadipate 6-semialdehyde + NADH + H+ (R02313, EC 1.5.1.9). Catalysed by alpha-aminoadipic semialdehyde synthase: LKRSDH.
3. L-2-Aminoadipate 6-semialdehyde => L-2-Aminoadipate. L-2-Aminoadipate 6-semialdehyde + NAD+ + H2O <=> L-2-Aminoadipate + NADH + H+ (R03102, EC 1.2.1.31). Catalysed by aldehyde dehydrogenase family 7 member A1: Aldh7A1 (123760306). Alternatively: L-2-Aminoadipate 6-semialdehyde + NADP+ + H2O <=> L-2-Aminoadipate + NADPH + H+ (R03103, EC 1.2.1.31). Catalysed by aldehyde dehydrogenase family 7 member A1: Aldh7A1.
4. L-2-Aminoadipate <=> 2-Oxoadipate. L-2-Aminoadipate + 2-Oxoglutarate <=> 2-Oxoadipate + L-Glutamate (R01939, EC 2.6.1.39). Catalysed by kynurenine/2-aminoadipate aminotransferase: 123757397, 123757609, 123757627.
5. 2-Oxoadipate + Enzyme N6-(lipoyl)lysine => [Dihydrolipoyllysine-residue succinyltransferase] S-glutaryldihydrolipoyllysine. 2-Oxoadipate + Enzyme N6-(lipoyl)lysine <=> [Dihydrolipoyllysine-residue succinyltransferase] S-glutaryldihydrolipoyllysine + CO2 (R01940, EC 1.2.4.-). Catalysed by 2-oxoadipate dehydrogenase E1 component: 123762246. Alternatively: 2-Oxoadipate + Thiamin diphosphate <=> 4-Carboxy-1-hydroxybutyryl-ThPP + CO2 (R13166, EC 1.2.4.-). Catalysed by 2-oxoadipate dehydrogenase E1 component: 123762246. Then: 4-Carboxy-1-hydroxybutyryl-ThPP + Enzyme N6-(lipoyl)lysine <=> [Dihydrolipoyllysine-residue succinyltransferase] S-glutaryldihydrolipoyllysine + Thiamin diphosphate (R13167, EC 1.2.4.-). Catalysed by 2-oxoadipate dehydrogenase E1 component: 123762246.
6. [Dihydrolipoyllysine-residue succinyltransferase] S-glutaryldihydrolipoyllysine => Glutaryl-CoA. Glutaryl-CoA + Enzyme N6-(dihydrolipoyl)lysine <=> CoA + [Dihydrolipoyllysine-residue succinyltransferase] S-glutaryldihydrolipoyllysine (R02571, EC 2.3.1.61). Catalysed by 2-oxoglutarate dehydrogenase E2 component (dihydrolipoamide succinyltransferase): 123772716.
- Alternative to steps 5-6: 2-Oxoadipate => Glutaryl-CoA. 2-Oxoadipate + CoA + NAD+ <=> Glutaryl-CoA + CO2 + NADH + H+ (R01933, EC 1.2.1.-). Catalysed by dihydrolipoyl dehydrogenase: 123755148; 2-oxoglutarate dehydrogenase E2 component (dihydrolipoamide succinyltransferase): 123772716; 2-oxoadipate dehydrogenase E1 component: 123762246.
7. New starting compound: Enzyme N6-(dihydrolipoyl)lysine => Enzyme N6-(lipoyl)lysine. Enzyme N6-(dihydrolipoyl)lysine + NAD+ <=> Enzyme N6-(lipoyl)lysine + NADH + H+ (R07618, EC 1.8.1.4). Catalysed by dihydrolipoyl dehydrogenase: 123755148.
8. From the product of step 6: Glutaryl-CoA => Crotonoyl-CoA. Glutaryl-CoA + Electron-transferring flavoprotein <=> Crotonoyl-CoA + Reduced electron-transferring flavoprotein + CO2 (R02488, EC 1.3.8.6). Catalysed by glutaryl-CoA dehydrogenase: 123754368.
9. Crotonoyl-CoA => (S)-3-Hydroxybutanoyl-CoA. (S)-3-Hydroxybutanoyl-CoA <=> Crotonoyl-CoA + H2O (R03026, EC 4.2.1.17). Catalysed by enoyl-CoA hydratase: 123763246, 123767319; enoyl-CoA hydratase / long-chain 3-hydroxyacyl-CoA dehydrogenase: Mtpalpha (123757303).
10. (S)-3-Hydroxybutanoyl-CoA <=> Acetoacetyl-CoA. (S)-3-Hydroxybutanoyl-CoA + NAD+ <=> Acetoacetyl-CoA + NADH + H+ (R01975, EC 1.1.1.35). Catalysed by 3-hydroxyacyl-CoA dehydrogenase: 123759680.

## Further reactions
- Acetoacetyl-CoA => Acetyl-CoA. 2 Acetyl-CoA <=> CoA + Acetoacetyl-CoA (R00238, EC 2.3.1.9). Catalysed by acetyl-CoA C-acetyltransferase: Acat2 (123746714), Acat1 (123771629).
- L-Pipecolate => (S)-2,3,4,5-Tetrahydropyridine-2-carboxylate. L-Pipecolate + Oxygen <=> (S)-2,3,4,5-Tetrahydropyridine-2-carboxylate + Hydrogen peroxide (R02204, EC 1.5.3.7). Catalysed by sarcosine oxidase / L-pipecolate oxidase: 123772393.
- Protein lysine => Procollagen 5-hydroxy-L-lysine. Protein lysine + 2-Oxoglutarate + Oxygen <=> Procollagen 5-hydroxy-L-lysine + Succinate + CO2 (R03376, EC 1.14.11.4). Catalysed by lysyl hydroxylase/galactosyltransferase/glucosyltransferase: Plod (123760181).
- Procollagen 5-hydroxy-L-lysine => 5-(D-Galactosyloxy)-L-lysine-procollagen. UDP-alpha-D-galactose + Procollagen 5-hydroxy-L-lysine <=> UDP + 5-(D-Galactosyloxy)-L-lysine-procollagen (R03380, EC 2.4.1.50). Catalysed by collagen beta-1,O-galactosyltransferase: 123757828; lysyl hydroxylase/galactosyltransferase/glucosyltransferase: Plod.
- L-Hydroxylysine => 5-Phosphooxy-L-lysine. GTP + L-Hydroxylysine <=> GDP + 5-Phosphooxy-L-lysine (R03378, EC 2.7.1.81). Catalysed by hydroxylysine kinase: 123745419.
- 5-Phosphooxy-L-lysine => L-2-Aminoadipate 6-semialdehyde. 5-Phosphooxy-L-lysine + H2O <=> L-2-Aminoadipate 6-semialdehyde + Ammonia + Orthophosphate (R10270, EC 4.2.3.134). Catalysed by 5-phosphonooxy-L-lysine phospho-lyase: 123746371.
- Protein lysine => Protein N6-methyl-L-lysine. Protein lysine + S-Adenosyl-L-methionine <=> Protein N6-methyl-L-lysine + S-Adenosyl-L-homocysteine (R03875, EC 2.1.1.354, 2.1.1.355, 2.1.1.356, 2.1.1.357, 2.1.1.359, 2.1.1.360, 2.1.1.361, 2.1.1.367, 2.1.1.60). Catalysed by [histone H3]-lysine9 N-methyltransferase (ecotropic virus integration site 1 protein): ham (123748158); [histone H3]-lysine4 N-trimethyltransferase ASH1L: 123761033, ash1 (138349584); [histone H3]-lysine4 N-trimethyltransferase MLL1: trx (123775287); [histone H3]-lysine4 N-trimethyltransferase MLL3: trr (123765095); [histone H3]-lysine4 N-trimethyltransferase MLL5: upSET (123771933); [histone H3]-lysine9 N-trimethyltransferase SUV39H: 123745287; [histone H3]-lysine9 N-trimethyltransferase EHMT: G9a (123745337); [histone H3]-lysine4 N-trimethyltransferase SETD1: Set1 (123745248); [histone H3]-lysine36 N-trimethyltransferase: Set2 (123771702); [histone H3]-lysine36 N-dimethyltransferase NSD2: NSD (123774164); [histone H3]-lysine4/36 N-trimethyltransferase SMYD: 123756475; [histone H3]-lysine79 N-trimethyltransferase: 123760254; [histone H4]-lysine20 N-methyltransferase SETD8: Set8 (123757935); [histone H3]-lysine27 N-trimethyltransferase EZH2: E(z) (123775372); calmodulin-lysine N-methyltransferase: 123756734.
- Protein N6-methyl-L-lysine => Protein N6,N6-dimethyl-L-lysine. S-Adenosyl-L-methionine + Protein N6-methyl-L-lysine <=> S-Adenosyl-L-homocysteine + Protein N6,N6-dimethyl-L-lysine (R04866, EC 2.1.1.354, 2.1.1.355, 2.1.1.356, 2.1.1.357, 2.1.1.359, 2.1.1.360, 2.1.1.362, 2.1.1.60). Catalysed by [histone H3]-lysine4 N-trimethyltransferase ASH1L: 123761033, ash1; [histone H3]-lysine4 N-trimethyltransferase MLL1: trx; [histone H3]-lysine4 N-trimethyltransferase MLL3: trr; [histone H3]-lysine4 N-trimethyltransferase MLL5: upSET; [histone H3]-lysine9 N-trimethyltransferase SUV39H: 123745287; [histone H3]-lysine9 N-trimethyltransferase EHMT: G9a; [histone H3]-lysine4 N-trimethyltransferase SETD1: Set1; [histone H3]-lysine36 N-trimethyltransferase: Set2; [histone H3]-lysine36 N-dimethyltransferase NSD2: NSD; [histone H3]-lysine4/36 N-trimethyltransferase SMYD: 123756475; [histone H3]-lysine79 N-trimethyltransferase: 123760254; [histone H4]-N-methyl-L-lysine20 N-methyltransferase: Hmt4-20 (123762683); [histone H3]-lysine27 N-trimethyltransferase EZH2: E(z); calmodulin-lysine N-methyltransferase: 123756734.
- Protein N6,N6-dimethyl-L-lysine => Protein N6,N6,N6-trimethyl-L-lysine. S-Adenosyl-L-methionine + Protein N6,N6-dimethyl-L-lysine <=> S-Adenosyl-L-homocysteine + Protein N6,N6,N6-trimethyl-L-lysine (R04867, EC 2.1.1.354, 2.1.1.355, 2.1.1.356, 2.1.1.359, 2.1.1.360, 2.1.1.366, 2.1.1.60). Catalysed by [histone H3]-lysine4 N-trimethyltransferase ASH1L: 123761033, ash1; [histone H3]-lysine4 N-trimethyltransferase MLL1: trx; [histone H3]-lysine4 N-trimethyltransferase MLL3: trr; [histone H3]-lysine4 N-trimethyltransferase MLL5: upSET; [histone H3]-lysine9 N-trimethyltransferase SUV39H: 123745287; [histone H3]-lysine9 N-trimethyltransferase EHMT: G9a; [histone H3]-N6,N6-dimethyl-lysine9 N-methyltransferase: egg (123771664); [histone H3]-lysine4 N-trimethyltransferase SETD1: Set1; [histone H3]-lysine36 N-trimethyltransferase: Set2; [histone H3]-lysine36 N-dimethyltransferase NSD2: NSD; [histone H3]-lysine4/36 N-trimethyltransferase SMYD: 123756475; [histone H3]-lysine79 N-trimethyltransferase: 123760254; [histone H3]-lysine27 N-trimethyltransferase EZH2: E(z); calmodulin-lysine N-methyltransferase: 123756734.
- 4-Trimethylammoniobutanal => 4-Trimethylammoniobutanoate. 4-Trimethylammoniobutanal + NAD+ + H2O <=> 4-Trimethylammoniobutanoate + NADH + H+ (R03283, EC 1.2.1.3, 1.2.1.47). Catalysed by aldehyde dehydrogenase (NAD+): 123747085, 123755962, Aldh (123763709), 138358911; aldehyde dehydrogenase family 9 member A1: 123767126; aldehyde dehydrogenase family 7 member A1: Aldh7A1.

## Modules complete in this genome
- Lysine degradation, lysine => saccharopine => acetoacetyl-CoA (M00032)
